# Amino acid metabolism > amino acid racemization > PLP-dependent serine racemase

Organism: Amborella trichopoda
Source: MapMan bin assignment (PLAZA 5.0)

Genes assigned to this bin (1):
- ATR0680G293

Identifier: 4.3.1
Parent bin: Amino acid metabolism > amino acid racemization
